Organism: Vibrio genomosp. F10. Proteins placed by automatic annotation (unreviewed entries).

Sub-pathway: protein N(6)-(lipoyl)lysine from octanoyl-[acyl-carrier-protein]
Step 1 of 2: lipoyl(octanoyl) transferase (EC 2.3.1.181). Genes: lipB (A6E14_12495, A0A1B9QX83)
  octanoyl-[ACP] + L-lysyl-[protein] = N(6)-octanoyl-L-lysyl-[protein] + holo-[ACP] + H(+) [RHEA:17665]
Step 2 of 2: lipoyl synthase (EC 2.8.1.8). Genes: lipA (A6E14_12490, A0A1B9QXG0)
  [[Fe-S] cluster scaffold protein carrying a second [4Fe-4S](2+) cluster] + N(6)-octanoyl-L-lysyl-[protein] + 2 oxidized [2Fe-2S]-[ferredoxin] + 2 S-adenosyl-L-methionine + 4 H(+) = [[Fe-S] cluster scaffold protein] + N(6)-[(R)-dihydrolipoyl]-L-lysyl-[protein] + 4 Fe(3+) + 2 hydrogen sulfide + 2 5'-deoxyadenosine + 2 L-methionine + 2 reduced [2Fe-2S]-[ferredoxin] [RHEA:16585]

Pathway: protein lipoylation via endogenous pathway (protein modification) in Vibrio genomosp. F10.
